Organism: Leptospirillum ferrodiazotrophum. Proteins placed by automatic annotation (unreviewed entries).

Other members. Genes: UBAL3_78920080 (C6HVB3), UBAL3_78920081 (C6HVB4), UBAL3_78920085 (C6HVB8)

Pathway: Fe-Mo cofactor biosynthesis (cofactor biosynthesis) in Leptospirillum ferrodiazotrophum.
